EMBL GEMs Janibacter melonis CD11 4: Aromatic Compound degradation
Organism: Janibacter melonis CD11 4
3 reactions and 1 gene.
The model file names no subsystems; reactions are grouped by the subsystem or pathway that their identifiers have in BiGG, VMH, KEGG or MetaCyc, so a group may be only a fragment of its pathway.

1. Benzoylsuccinyl-CoA thiolase
   Coenzyme A + 4 H+ + O-Succinylbenzoyl-CoA ⇌ Succinyl-CoA + Benzoyl-CoA  (cytosol)

2. Succinyl:benzoate CoA transferase
   4 H+ + Succinyl-CoA + Benzoate ⇌ Succinate + Benzoyl-CoA  (cytosol)
   Genes: WP_068272785.1

3. Succinyl:4-hydroxybenzoate CoA transferase
   4-Hydroxybenzoate + Succinyl-CoA ⇌ Succinate + 4 hydroxybenoyl CoA  (cytosol)
   Genes: WP_068272785.1